UMP biosynthesis via de novo pathway in Thermogutta terrifontis

Class: Pyrimidine metabolism. Proteins placed by automatic annotation (unreviewed entries).

Sub-pathway: (S)-dihydroorotate from bicarbonate
Step 1 of 3: carbamoyl-phosphate synthase (glutamine-hydrolyzing) (EC 6.3.5.5); glutaminase (EC 3.5.1.2). Genes: carA (THTE_4194, A0A286RLE2)
  hydrogencarbonate + L-glutamine + 2 ATP + H2O = carbamoyl phosphate + L-glutamate + 2 ADP + phosphate + 2 H(+) [RHEA:18633]
  L-glutamine + H2O = L-glutamate + NH4(+) [RHEA:15889]
Step 1 of 3: carbamoyl-phosphate synthase (glutamine-hydrolyzing) (EC 6.3.5.5); carbamoyl-phosphate synthase (ammonia) (EC 6.3.4.16). Genes: carB (THTE_1296, A0A286RD57)
  hydrogencarbonate + L-glutamine + 2 ATP + H2O = carbamoyl phosphate + L-glutamate + 2 ADP + phosphate + 2 H(+) [RHEA:18633]
  hydrogencarbonate + NH4(+) + 2 ATP = carbamoyl phosphate + 2 ADP + phosphate + 2 H(+) [RHEA:18029]
Step 2 of 3: aspartate carbamoyltransferase (EC 2.1.3.2). Genes: pyrB (THTE_1156, A0A286RCS5)
  carbamoyl phosphate + L-aspartate = N-carbamoyl-L-aspartate + phosphate + H(+) [RHEA:20013]
Step 3 of 3: dihydroorotase (EC 3.5.2.3). Genes: pyrC (THTE_1157, A0A286RCS2)
  (S)-dihydroorotate + H2O = N-carbamoyl-L-aspartate + H(+) [RHEA:24296]

Sub-pathway: UMP from orotate
Step 1 of 2: orotate phosphoribosyltransferase (EC 2.4.2.10). Genes: pyrE (THTE_1578, A0A286RDZ6)
  orotidine 5'-phosphate + diphosphate = orotate + 5-phospho-alpha-D-ribose 1-diphosphate [RHEA:10380]
Step 2 of 2: orotidine-5'-phosphate decarboxylase (EC 4.1.1.23). Genes: pyrF (THTE_0928, A0A286RC42)
  orotidine 5'-phosphate + H(+) = UMP + CO2 [RHEA:11596]

Not placed at a step:
Member. Genes: pyrD (THTE_2024, A0A286RF86)
  (S)-dihydroorotate + A = orotate + AH2 [RHEA:18073]
Other members. Genes: THTE_4057 (A0A286RL37)
